Organism: Enterobius vermicularis. Proteins placed by automatic annotation (unreviewed entries).

Sub-pathway: CTP from cytidine
Step 1 of 3: uridine/cytidine kinase (EC 2.7.1.48). Genes: EVEC_LOCUS2176 (A0A0N4UY29), EVEC_LOCUS8294 (A0A0N4VDW4)
  cytidine + ATP = CMP + ADP + H(+) [RHEA:24674]
  uridine + ATP = UMP + ADP + H(+) [RHEA:16825]

Pathway: CTP biosynthesis via salvage pathway (pyrimidine metabolism) in Enterobius vermicularis.
